A KEGG organism pathway
Organism: Spongiibacter taiwanensis (Prokaryotes > Bacteria > other Gammaproteobacteria > Spongiibacter)
Derived from the reference map by orthology, which does not show that the pathway is active here.
Only part of this genome's gene assignments is listed here.

Reactions
- Cholesterol => Cholest-4-en-3-one. Cholesterol + Oxygen <=> Cholest-4-en-3-one + Hydrogen peroxide (R01459, EC 1.1.3.6). Catalysed by cholesterol oxidase: NCG89_14810.
- 3-[(3aS,4S,5R,7aS)-5-Hydroxy-7a-methyl-1-oxooctahydro-1H-inden-4-yl]-3-oxopropanoyl-CoA => Acetyl-CoA + (3aS,4S,5R,7aS)-5-Hydroxy-7a-methyl-1-oxooctahydro-1H-indene-4-carboxyl-CoA. 3-[(3aS,4S,5R,7aS)-5-Hydroxy-7a-methyl-1-oxooctahydro-1H-inden-4-yl]-3-oxopropanoyl-CoA + CoA <=> (3aS,4S,5R,7aS)-5-Hydroxy-7a-methyl-1-oxooctahydro-1H-indene-4-carboxyl-CoA + Acetyl-CoA (R13479, EC 2.3.1.16). Catalysed by acetyl-CoA acyltransferase: fadA (NCG89_01065), NCG89_03930.
- 9-Carboxy-6-methyl-3,7-dioxononanoyl-CoA => Acetyl-CoA + 7-Carboxy-4-methyl-5-oxoheptanoyl-CoA. 9-Carboxy-6-methyl-3,7-dioxononanoyl-CoA + CoA <=> 7-Carboxy-4-methyl-5-oxoheptanoyl-CoA + Acetyl-CoA (R13483, EC 2.3.1.16). Catalysed by acetyl-CoA acyltransferase: fadA, NCG89_03930.
- Delta4-Dafachronic acid => (25S)-3-Oxocholest-4-en-26-oyl-CoA. ATP + Delta4-Dafachronic acid + CoA <=> AMP + Diphosphate + (25S)-3-Oxocholest-4-en-26-oyl-CoA (R10770, EC 6.2.1.42). Catalysed by 3-oxocholest-4-en-26-oate---CoA ligase: NCG89_15940.
- (25R)-3-Oxocholest-4-en-26-oate => (25R)-3-Oxocholest-4-en-26-oyl-CoA. (25R)-3-Oxocholest-4-en-26-oate + ATP + CoA <=> (25R)-3-Oxocholest-4-en-26-oyl-CoA + AMP + Diphosphate (R13461, EC 6.2.1.42). Catalysed by 3-oxocholest-4-en-26-oate---CoA ligase: NCG89_15940.
- (25R)-3-Oxocholest-4-en-26-oyl-CoA <=> (25S)-3-Oxocholest-4-en-26-oyl-CoA (R13462, EC 5.1.99.4). Catalysed by alpha-methylacyl-CoA racemase: NCG89_03320, NCG89_08015, NCG89_13795.
- 2-Hydroxy-cis-hex-2,4-dienoate => 4-Hydroxy-2-oxohexanoic acid. 2-Hydroxy-cis-hex-2,4-dienoate + H2O <=> 4-Hydroxy-2-oxohexanoic acid (R05864, EC 4.2.1.132). Catalysed by 2-oxopent-4-enoate/cis-2-oxohex-4-enoate hydratase: NCG89_14300.
- 4-Hydroxy-2-oxohexanoic acid => Pyruvate + Propanal. Propanal + Pyruvate <=> 4-Hydroxy-2-oxohexanoic acid (R05298, EC 4.1.3.43). Catalysed by 4-hydroxy-2-oxovalerate/4-hydroxy-2-oxohexanoate aldolase: dmpG (NCG89_14280).
- Propanal <=> Propanoyl-CoA. Propanal + NAD+ + CoA <=> Propanoyl-CoA + NADH + H+ (R09097, EC 1.2.1.87). Catalysed by acetaldehyde/propanal dehydrogenase: NCG89_14275.
- 3,24-Dioxocholest-4-en-26-oyl-CoA => Propanoyl-CoA + 3-Oxochol-4-en-24-oyl-CoA. 3,24-Dioxocholest-4-en-26-oyl-CoA + CoA <=> 3-Oxochol-4-en-24-oyl-CoA + Propanoyl-CoA (R13467, EC 2.3.1.16). Catalysed by acetyl-CoA acyltransferase: fadA, NCG89_03930.
- 3,22-Dioxochol-4-en-24-oyl-CoA => Acetyl-CoA + 3-Oxopregnene-20-carboxyl-CoA. 3,22-Dioxochol-4-en-24-oyl-CoA + CoA <=> 3-Oxopregnene-20-carboxyl-CoA + Acetyl-CoA (R13471, EC 2.3.1.16). Catalysed by acetyl-CoA acyltransferase: fadA, NCG89_03930.

The pathway described above: Steroid degradation - Spongiibacter taiwanensis
KEGG pathway staw00984
Class: Metabolism > Xenobiotics biodegradation and metabolism
